Protein biosynthesis > translation initiation > mRNA loading
Chenopodium quinoa, MapMan bin assignment (MapMan store resource 546)

Identifier: 17.3.2
Parent bin: Protein biosynthesis > translation initiation
Child terms with annotated genes: Protein biosynthesis > translation initiation > mRNA loading > mRNA unwinding factor (eIF4A) (4); Protein biosynthesis > translation initiation > mRNA loading > mRNA unwinding factor (eIF4B) (2); Protein biosynthesis > translation initiation > mRNA loading > eIF4F mRNA unwinding complex (5); Protein biosynthesis > translation initiation > mRNA loading > eIF-iso4F unwinding complex (4); Protein biosynthesis > translation initiation > mRNA loading > mRNA poly-A-tail binding factor (PABP) (6); Protein biosynthesis > translation initiation > mRNA loading > RNA-cap-binding factor (4EHP) (2)

Protein biosynthesis > translation initiation > mRNA loading > mRNA unwinding factor (eIF4A) (4):
- aur62039139-ra
- aur62009119-ra
- aur62039140-ra
- aur62009118-ra

Protein biosynthesis > translation initiation > mRNA loading > mRNA unwinding factor (eIF4B) (2):
aur62024243-ra aur62005498-ra

Protein biosynthesis > translation initiation > mRNA loading > eIF4F mRNA unwinding complex (5):
aur62012822-ra, aur62013779-ra, aur62021834-ra, aur62023377-ra, aur62035821-ra

Protein biosynthesis > translation initiation > mRNA loading > eIF-iso4F unwinding complex (4):
aur62016176-ra, aur62025346-ra, aur62028349-ra, aur62035094-ra

Protein biosynthesis > translation initiation > mRNA loading > mRNA poly-A-tail binding factor (PABP) (6):
- aur62013237-ra
- aur62034914-ra
- aur62010255-ra
- aur62035464-ra
- aur62026616-ra
- aur62042726-ra

Protein biosynthesis > translation initiation > mRNA loading > RNA-cap-binding factor (4EHP) (2):
aur62032037-ra, aur62032714-ra
